Aromatic Compound degradation in Pseudanabaena biceps PCC 7429
Subsystem of EMBL GEMs Pseudanabaena biceps PCC 7429, a genome-scale metabolic model of Pseudanabaena biceps PCC 7429. It holds 4 reactions and 2 genes.
The model file names no subsystems; reactions are grouped by the subsystem or pathway that their identifiers have in BiGG, VMH, KEGG or MetaCyc, so a group may be only a fragment of its pathway.

1. Benzoate CoA ligase (BCOALIG), EC 6.2.1.25
   ATP + CoA + 4 H+ + Benzoate => AMP + Diphosphate + Benzoyl-CoA  (cytosol)
   Genes: WP_009628115.1

2. Succinyl:benzoate CoA transferase (SUCBZT1)
   4 H+ + Succinyl-CoA + Benzoate <=> Succinate + Benzoyl-CoA  (cytosol)
   Genes: WP_009627786.1

3. Succinyl:4-hydroxybenzoate CoA transferase (SUCBZT2)
   4-Hydroxybenzoate + Succinyl-CoA <=> Succinate + 4 hydroxybenoyl CoA  (cytosol)
   Genes: WP_009627786.1

4. 4-hydroxybenzoate--coenzyme A ligase (BCOALIG2), EC 6.2.1.27
   4-Hydroxybenzoate + ATP + CoA => AMP + Diphosphate + 4 hydroxybenoyl CoA  (cytosol)
   Genes: WP_009628115.1